Phospholipid metabolism in Paracoccus solventivorans

Class: Lipid metabolism. Proteins placed by automatic annotation (unreviewed entries).

Member: acyl phosphate:glycerol-3-phosphate acyltransferase (EC 2.3.1.275). Genes: plsY (SAMN05444389_104244, A0A1M7GPN1)
  an acyl phosphate + sn-glycerol 3-phosphate = a 1-acyl-sn-glycero-3-phosphate + phosphate [RHEA:34075]
Member: phosphate acyltransferase (EC 2.3.1.274). Genes: plsX (SAMN05444389_10626, A0A1M7HD63)
  a fatty acyl-[ACP] + phosphate = an acyl phosphate + holo-[ACP] [RHEA:42292]
